Organism: Neoasaia chiangmaiensis. Proteins placed by automatic annotation (unreviewed entries).

Sub-pathway: heme O from protoheme
Step 1 of 1: heme o synthase (EC 2.5.1.141). Genes: ctaB (A0U93_03890, A0A1U9KN44)
  heme b + (2E,6E)-farnesyl diphosphate + H2O = Fe(II)-heme o + diphosphate [RHEA:28070]

Pathway: heme O biosynthesis (porphyrin-containing compound metabolism) in Neoasaia chiangmaiensis.
